# Cfl2
Organism: Mus musculus (translated from human by orthology)
Identifier: P45591
Protein name: Cofilin-2

Regulation collected from pathway and interaction resources:
- Limk1 (LIM domain kinase 1) activates (majority of sources) or inhibits Cfl2 [Cui2007, HPRD, HPRD-phos, KEGG-MEDICUS, NCI-PID, PhosphoPoint, PhosphoSite, SIGNOR, SPIKE, Wang, iPTMnet, phosphoELM; PMID 12684437, 19413330, 19651622, 20068231, 8824278, 9655398, 17081983, 8079118]
- Map3k3 (Mitogen-activated protein kinase kinase kinase 3) acts on Cfl2 [PhosphoPoint, SPIKE; PMID 14743216, 17145710]
- Camk2a (Calcium/calmodulin-dependent protein kinase type II subunit alpha) acts on Cfl2 [PhosphoPoint, PhosphoSite; PMID 9677407]
- Camk2b acts on Cfl2 [PhosphoPoint, PhosphoSite; PMID 9677407]
- Camk2g (Calcium/calmodulin-dependent protein kinase type II subunit gamma) acts on Cfl2 [PhosphoPoint, PhosphoSite; PMID 9677407]
- Limk2 (LIM domain kinase 2) inhibits Cfl2 [Sparser, Wang; PMID 30716360]
- Ssh1 (Protein phosphatase Slingshot homolog 1) inhibits Cfl2 [HPRD, HPRD-phos, Wang; PMID 12684437]
- Tesk1 (Dual specificity testis-specific protein kinase 1) inhibits Cfl2 [SIGNOR, iPTMnet; PMID 11418599]
- Tesk2 (Dual specificity testis-specific protein kinase 2) inhibits Cfl2 [SIGNOR, iPTMnet; PMID 11418599]
- Signalling regulators without a cited paper, each inhibits Cfl2: Ssh3 [Wang]
- Signalling regulators without a cited paper, each activates Cfl2: Tnni3k [Wang]
- Ar (Androgen receptor) regulates transcription of Cfl2 [HTRIdb; PMID 20610535]
- Dephosphorylation at Ser3 by Ssh1 [HPRD; PMID 12684437]
- Phosphorylation at Ser3 by Limk1 [HPRD, KEA, PhosphoSite, SIGNOR, phosphoELM; PMID 12684437, 19413330, 19651622, 20068231, 8824278, 9655398, 17081983]; Tesk1 [SIGNOR; PMID 11418599]; Tesk2 [SIGNOR; PMID 11418599]
- Phosphorylation at Ser24 by Camk2a [KEA; PMID 9677407]; Camk2b [KEA; PMID 9677407]; Camk2g [KEA; PMID 9677407]
- Binding partners, no direction known: Actb [HINT, HPRD, HuRI, InnateDB, IntAct, SPIKE, Wang; PMID 25910212, 35271311, 16189514, 25416956, 21516116, 31515488, 32296183]; Actg1 [HINT, HPRD, HuRI, InnateDB, IntAct, SPIKE, Wang; PMID 25910212, 35271311, 16189514, 25416956, 32296183]